Chorismate biosynthesis in Alkalicella caledoniensis

Class: Metabolic intermediate biosynthesis. Proteins placed by automatic annotation (unreviewed entries).

Sub-pathway: chorismate from D-erythrose 4-phosphate and phosphoenolpyruvate
Step 3 of 7: 3-dehydroquinate dehydratase (EC 4.2.1.10). Genes: aroQ (HYG86_15860, A0A7G9WBS8)
  3-dehydroquinate = 3-dehydroshikimate + H2O [RHEA:21096]
Step 5 of 7: shikimate kinase (EC 2.7.1.71). Genes: aroK (HYG86_15655, A0A7G9WBN8)
  shikimate + ATP = 3-phosphoshikimate + ADP + H(+) [RHEA:13121]
Step 6 of 7: 3-phosphoshikimate 1-carboxyvinyltransferase (EC 2.5.1.19). Genes: aroA (HYG86_16905, A0A7G9WCB6)
  3-phosphoshikimate + phosphoenolpyruvate = 5-O-(1-carboxyvinyl)-3-phosphoshikimate + phosphate [RHEA:21256]
Step 7 of 7: chorismate synthase (EC 4.2.3.5). Genes: aroC (HYG86_16895, A0A7G9WCB4)
  5-O-(1-carboxyvinyl)-3-phosphoshikimate = chorismate + phosphate [RHEA:21020]
